AGORA2 Dorea longicatena ERR1022428: genome-scale metabolic model of Dorea longicatena ERR1022428 (version 2.01)
AGORA2 reconstructs the metabolism of human-associated microbes: drafts from KBase/ModelSEED refined with the DEMETER pipeline (Heinken et al. 2023, PMID 36658342).

The model has 1077 reactions, 978 metabolites and 672 genes. Metabolites by compartment: cytosol 862, extracellular space 116.

Subsystems (reactions, genes):
- Glycerophospholipid metabolism: 162, 21
- Exchange/demand reaction: 128, 118
- Transport, extracellular: 123, 86
- Fatty acid synthesis: 88, 7
- Cell wall biosynthesis: 44, 21
- Nucleotide interconversion: 39, 28
- Glycolysis/gluconeogenesis: 32, 34
- Vitamin B12 metabolism: 22, 13
- Valine, leucine, and isoleucine metabolism: 20, 12
- Folate metabolism: 20, 13
- Starch and sucrose metabolism: 19, 14
- Peptide metabolism: 18, 7
- Pyruvate metabolism: 17, 22
- Aminosugar metabolism: 17, 17
- Methionine and cysteine metabolism: 17, 18
- Glycine, serine, alanine, and threonine metabolism: 17, 22
- Arginine and proline metabolism: 15, 21
- NAD metabolism: 15, 11
- Terpenoid backbone biosynthesis: 14, 11
- Pentose phosphate pathway: 14, 21
- Pyrimidine synthesis: 12, 19
- Purine synthesis: 11, 9
- Histidine metabolism: 11, 11
- Pyrimidine catabolism: 11, 8
- Purine catabolism: 10, 8
- CoA synthesis: 10, 8
- Ubiquinone and other terpenoid-quinone biosynthesis: 10, 0
- Vitamin B2 metabolism: 10, 12
- Reactions with no subsystem: 10, 11
- Phenylalanine metabolism: 10, 12
- Thiamine metabolism: 9, 14
- Plant polysaccharide degradation: 9, 7
- Vitamin B6 metabolism: 8, 9
- Alanine and aspartate metabolism: 7, 8
- Fructose and mannose metabolism: 7, 7
- Glyoxylate and dicarboxylate metabolism: 7, 11
- Citric acid cycle: 6, 4
- Inositol phosphate metabolism: 5, 1
- Pentose and glucuronate interconversions: 5, 3
- Galactose metabolism: 5, 6
- Glutamate metabolism: 5, 9
- Lysine metabolism: 4, 4
- Propanoate metabolism: 4, 5
- Beta-alanine metabolism: 4, 2
- Urea cycle: 4, 3
- Nucleotide salvage pathway: 4, 3
- Cholesterol metabolism: 4, 4
- Unassigned: 4, 4
- Butanoate metabolism: 3, 2
- Biotin metabolism: 3, 5
- Tyrosine metabolism: 3, 5
- Fatty acid oxidation: 2, 4
- Glutathione metabolism: 2, 7
- Nucleotide sugar metabolism: 2, 2
- Lipopolysaccharide biosynthesis: 2, 3
- ROS detoxification: 2, 3
- Benzoate degradation: 1, 1
- Heme synthesis: 1, 1
- tRNA Charging: 1, 1
- Tetrahydrobiopterin metabolism: 1, 1
- Squalene and cholesterol synthesis: 1, 1
- Oxidative phosphorylation: 1, 1
- Others: 1, 1
- Lipoate metabolism: 1, 1
- Selenoamino acid metabolism: 1, 1
- Naphthalene degradation: 1, 1
- Sulfur metabolism: 1, 2